Organism: Trinickia terrae. Proteins placed by automatic annotation (unreviewed entries).

Sub-pathway: thiamine diphosphate from thiamine phosphate
Step 1 of 1: thiamine-phosphate kinase (EC 2.7.4.16). Genes: thiL (FAZ69_06325, A0A4V5PK51)
  thiamine phosphate + ATP = thiamine diphosphate + ADP [RHEA:15913]

Not placed at a step:
Member: phosphomethylpyrimidine synthase (EC 4.1.99.17). Genes: thiC (FAZ69_18815, A0A4U1I0Q6)
  5-amino-1-(5-phospho-beta-D-ribosyl)imidazole + S-adenosyl-L-methionine = 4-amino-2-methyl-5-(phosphooxymethyl)pyrimidine + CO + 5'-deoxyadenosine + formate + L-methionine + 3 H(+) [RHEA:24840]
Member: thiazole synthase (EC 2.8.1.10). Genes: thiG (FAZ69_05355, A0A4U1IB83)
  [ThiS sulfur-carrier protein]-C-terminal-Gly-aminoethanethioate + 2-iminoacetate + 1-deoxy-D-xylulose 5-phosphate = [ThiS sulfur-carrier protein]-C-terminal Gly-Gly + 2-[(2R,5Z)-2-carboxy-4-methylthiazol-5(2H)-ylidene]ethyl phosphate + 2 H2O + H(+) [RHEA:26297]
Other members. Genes: FAZ69_05040 (A0A4U1IDS0), thiD (FAZ69_26745, A0A4V5PIF5)

Pathway: thiamine diphosphate biosynthesis (cofactor biosynthesis) in Trinickia terrae.
